Coenzyme F0 biosynthesis in Natrialba aegyptia DSM 13077

Class: Cofactor biosynthesis. Proteins placed by automatic annotation (unreviewed entries).

Member: 7,8-didemethyl-8-hydroxy-5-deazariboflavin synthase (EC 4.3.1.32). Genes: cofG (C480_05306, M0BAE8)
  5-amino-5-(4-hydroxybenzyl)-6-(D-ribitylimino)-5,6-dihydrouracil + S-adenosyl-L-methionine = 7,8-didemethyl-8-hydroxy-5-deazariboflavin + 5'-deoxyadenosine + L-methionine + NH4(+) + H(+) [RHEA:55204]
